Target: B3GALT6
Organism: Homo sapiens
Evidence: text mining, prediction, high-throughput screens or automatic expansion of pathway diagrams; not curated as such by hand
Identifier: Q96L58
Protein name: Beta-1,3-galactosyltransferase 6

Text-mined or predicted regulation:
CEBPA (CCAAT/enhancer-binding protein alpha) regulates transcription of B3GALT6 [PAZAR, DoRothEA confidence D; PMID 20219941]
CTCF (Transcriptional repressor CTCF) regulates transcription of B3GALT6 [PAZAR, DoRothEA confidence D; PMID 20219941]
ETS1 (Protein C-ets-1) regulates transcription of B3GALT6 [PAZAR, DoRothEA confidence D; PMID 20019798]
HNF4A (Hepatocyte nuclear factor 4-alpha) regulates transcription of B3GALT6 [PAZAR, DoRothEA confidence D; PMID 21646355]
Transcription factors without a cited paper, each regulates transcription of B3GALT6: E2F1, E2F6, ELF1, USF1, YY1 [ENCODE-proximal]; EGR1, ESR1, FOS, FOXA1, STAT1, TFAP2C [PAZAR, DoRothEA confidence D]